Organism: Enterococcus rivorum. Proteins placed by automatic annotation (unreviewed entries).

Sub-pathway: UMP from uracil
Step 1 of 1: uracil phosphoribosyltransferase (EC 2.4.2.9). Genes: upp (BCR26_04905, A0A1E5KTV2)
  UMP + diphosphate = 5-phospho-alpha-D-ribose 1-diphosphate + uracil [RHEA:13017]

Sub-pathway: UMP from uridine
Step 1 of 1: uridine/cytidine kinase (EC 2.7.1.48). Genes: udk (BCR26_00280, A0A1E5L1F5)
  uridine + ATP = UMP + ADP + H(+) [RHEA:16825]
  cytidine + ATP = CMP + ADP + H(+) [RHEA:24674]

Pathway: UMP biosynthesis via salvage pathway (pyrimidine metabolism) in Enterococcus rivorum.
